Organism: Parasphingopyxis marina. Proteins placed by automatic annotation (unreviewed entries).

Sub-pathway: dimethylallyl diphosphate from (2E)-4-hydroxy-3-methylbutenyl diphosphate
Step 1 of 1: 4-hydroxy-3-methylbut-2-enyl diphosphate reductase (EC 1.17.7.4). Genes: ispH (H6P80_07560, A0A842HYE4)
  dimethylallyl diphosphate + 2 oxidized [2Fe-2S]-[ferredoxin] + H2O = (2E)-4-hydroxy-3-methylbut-2-enyl diphosphate + 2 reduced [2Fe-2S]-[ferredoxin] + 2 H(+) [RHEA:24825]
  isopentenyl diphosphate + 2 oxidized [2Fe-2S]-[ferredoxin] + H2O = (2E)-4-hydroxy-3-methylbut-2-enyl diphosphate + 2 reduced [2Fe-2S]-[ferredoxin] + 2 H(+) [RHEA:24488]

Pathway: dimethylallyl diphosphate biosynthesis (isoprenoid biosynthesis) in Parasphingopyxis marina.
